Organism: Desulfacinum hydrothermale DSM 13146. Proteins placed by automatic annotation (unreviewed entries).

Other members. Genes: SAMN02746041_01756 (A0A1W1XHV6)

Pathway: phosphatidylglycerol biosynthesis (phospholipid metabolism) in Desulfacinum hydrothermale DSM 13146.
